Transport, extracellular in Moraxella macacae 0408225
Subsystem of EMBL GEMs Moraxella macacae 0408225, a genome-scale metabolic model of Moraxella macacae 0408225. It holds 26 reactions and 13 genes.
The model file names no subsystems; reactions are grouped by the subsystem or pathway that their identifiers have in BiGG, VMH, KEGG or MetaCyc, so a group may be only a fragment of its pathway.

1. Acetoacetate transport via proton symport
   Acetoacetate [extracellular space] + H+ [extracellular space] <-> Acetoacetate [cytosol] + H+ [cytosol]
   Genes: WP_009767009.1

2. Acetaldehyde reversible transport
   Acetaldehyde [extracellular space] <-> Acetaldehyde [cytosol]
   Genes: none (spontaneous)

3. L alanine reversible transport via proton symport
   L-Alanine [extracellular space] + H+ [extracellular space] <-> L-Alanine [cytosol] + H+ [cytosol]
   Genes: WP_009767346.1 or WP_040625421.1

4. Butyrate transport via proton symport, reversible
   Butyrate (n-C4:0) [extracellular space] + H+ [extracellular space] <-> Butyrate (n-C4:0) [cytosol] + H+ [cytosol]
   Genes: WP_009767009.1

5. Benzoate transport (diffusion)
   Benzoate [extracellular space] <-> Benzoate [cytosol]
   Genes: none (spontaneous)

6. Choline transport via proton symport
   Choline [extracellular space] + H+ [extracellular space] <-> Choline [cytosol] + H+ [cytosol]
   Genes: WP_009767379.1

7. CO2 transporter via diffusion
   CO2 [extracellular space] <-> CO2 [cytosol]
   Genes: none (spontaneous)

8. D lactate transport via proton symport
   H+ [extracellular space] + D-Lactate [extracellular space] <-> H+ [cytosol] + D-Lactate [cytosol]
   Genes: WP_009766905.1

9. Glyceraldehyde facilitated diffusion
   D-Glyceraldehyde [extracellular space] <-> D-Glyceraldehyde [cytosol]

10. Glycolate transport via proton symport, reversible
   Glycolate [extracellular space] + H+ [extracellular space] <-> Glycolate [cytosol] + H+ [cytosol]
   Genes: WP_009766905.1

11. Glycine reversible transport via proton symport
   Glycine [extracellular space] + H+ [extracellular space] <-> Glycine [cytosol] + H+ [cytosol]
   Genes: WP_009767346.1

12. H2O transport via diffusion
   H2O [extracellular space] <-> H2O [cytosol]
   Genes: none (spontaneous)

13. H2St
   Hydrogen sulfide [extracellular space] <-> Hydrogen sulfide [cytosol]
   Genes: none (spontaneous)

14. L lactate reversible transport via proton symport
   H+ [extracellular space] + L-Lactate [extracellular space] <-> H+ [cytosol] + L-Lactate [cytosol]
   Genes: WP_009766905.1

15. Sodium proton antiporter  HNA is 11
   Sodium [cytosol] + H+ [extracellular space] -> H+ [cytosol] + Sodium [extracellular space]
   Genes: WP_009502027.1

16. Sodium proton antiporter (H:NA is 1.5)
   2 Sodium [cytosol] + 3 H+ [extracellular space] -> 3 H+ [cytosol] + 2 Sodium [extracellular space]
   Genes: WP_009501909.1

17. Ammonia reversible transport
   Ammonium [extracellular space] <-> Ammonium [cytosol]
   Genes: none (spontaneous)

18. NMN permease
   NMN [extracellular space] -> NMN [cytosol]
   Genes: WP_009502063.1

19. NO transport (diffusion)
   Nitric oxide [extracellular space] <-> Nitric oxide [cytosol]

20. O2 transport  diffusion
   O2 [extracellular space] <-> O2 [cytosol]
   Genes: none (spontaneous)

21. Phosphate reversible transport via symport
   H+ [extracellular space] + Phosphate [extracellular space] <-> H+ [cytosol] + Phosphate [cytosol]
   Genes: WP_009767043.1

22. L proline reversible transport via proton symport
   H+ [extracellular space] + L-Proline [extracellular space] <-> H+ [cytosol] + L-Proline [cytosol]
   Genes: WP_009501334.1

23. Na+/Proline-L symporter
   Sodium [extracellular space] + L-Proline [extracellular space] -> Sodium [cytosol] + L-Proline [cytosol]
   Genes: WP_009502079.1

24. L-serine via sodium symport
   Sodium [extracellular space] + L-Serine [extracellular space] -> Sodium [cytosol] + L-Serine [cytosol]
   Genes: WP_009767407.1

25. Spermidine transport out via proton antiport
   Spermidine [cytosol] + H+ [extracellular space] -> H+ [cytosol] + Spermidine [extracellular space]
   Genes: WP_009767214.1

26. L-threonine  via sodium symport
   Sodium [extracellular space] + L-Threonine [extracellular space] -> Sodium [cytosol] + L-Threonine [cytosol]
   Genes: WP_009767407.1